Pathway: Selenocompound metabolism - Providencia manganoxydans
KEGG pathway pmag00450
Organism: Providencia manganoxydans (Prokaryotes > Bacteria > Enterobacteria > Providencia)
The steps and any description are KEGG's general ones. This genome's genes are matched to them by orthology.
Class: Metabolism > Metabolism of other amino acids

## Reactions
  L-Selenocysteine => L-Alanine + Hydrogen selenide. L-Selenocysteine + Reduced acceptor <=> Hydrogen selenide + L-Alanine + Acceptor (R03599, EC 4.4.1.16). Catalysed by cysteine desulfurase / selenocysteine lyase: sufS (JI723_11715).
  Hydrogen selenide => Selenophosphoric acid. ATP + Hydrogen selenide + H2O <=> AMP + Selenophosphoric acid + Orthophosphate (R03595, EC 2.7.9.3). Catalysed by selenide, water dikinase: selD (JI723_09645).
  L-Seryl-tRNA(Sec) + Selenophosphoric acid => L-Selenocysteinyl-tRNA(Sec). L-Seryl-tRNA(Sec) + Selenophosphoric acid <=> L-Selenocysteinyl-tRNA(Sec) + Orthophosphate (R08219, EC 2.9.1.1). Catalysed by L-seryl-tRNA(Ser) seleniumtransferase: JI723_16395, JI723_19725.
  Selenate => Adenylyl selenate. ATP + Selenate <=> Diphosphate + Adenylyl selenate (R04929, EC 2.7.7.4). Catalysed by sulfate adenylyltransferase subunit 1: cysN (JI723_05040); sulfate adenylyltransferase subunit 2: cysD (JI723_05035).
  L-Selenocysteine => L-Selenocystathionine. O-Phosphorylhomoserine + L-Selenocysteine <=> L-Selenocystathionine + Orthophosphate (R04944, EC 2.5.1.48). Catalysed by cystathionine gamma-synthase: metB (JI723_19210).
  L-Selenocystathionine => Selenohomocysteine. L-Selenocystathionine + H2O <=> Selenohomocysteine + Ammonia + Pyruvate (R04941, EC 4.4.1.13). Catalysed by cysteine-S-conjugate beta-lyase: metC (JI723_03690).
  Selenohomocysteine => L-Selenomethionine. Selenohomocysteine + 5-Methyltetrahydropteroyltri-L-glutamate <=> L-Selenomethionine + Tetrahydropteroyltri-L-glutamate (R09365, EC 2.1.1.13, 2.1.1.14). Catalysed by 5-methyltetrahydrofolate--homocysteine methyltransferase: metH (JI723_02290); 5-methyltetrahydropteroyltriglutamate--homocysteine methyltransferase: metE (JI723_03020).
  L-Selenomethionine => Methaneselenol. L-Selenomethionine + H2O <=> Methaneselenol + Ammonia + 2-Oxobutanoate (R04770, EC 4.4.1.11). Catalysed by methionine-gamma-lyase: JI723_03780, megL (JI723_04970).
  L-Selenomethionine => Selenomethionyl-tRNA(Met). ATP + L-Selenomethionine + tRNA(Met) <=> AMP + Diphosphate + Selenomethionyl-tRNA(Met) (R04773, EC 6.1.1.10). Catalysed by methionyl-tRNA synthetase: metG (JI723_14580).
  L-Selenocysteine => L-Selenocystathionine. O-Succinyl-L-homoserine + L-Selenocysteine <=> L-Selenocystathionine + Succinate (R04946, EC 2.5.1.48). Catalysed by cystathionine gamma-synthase: metB.
  Selenite => Hydrogen selenide. Hydrogen selenide + 3 NADP+ + 3 H2O <=> Selenite + 3 NADPH + 5 H+ (R03596, EC 1.8.1.9). Catalysed by thioredoxin reductase (NADPH): trxB (JI723_14280).
  Methylselenic acid => Methaneselenol. 2 NADPH + 2 H+ + Methylselenic acid <=> 2 NADP+ + 2 H2O + Methaneselenol (R09372, EC 1.8.1.9). Catalysed by thioredoxin reductase (NADPH): trxB.

## Compounds on the reference map, across all species
Protein; L-Alanine; Hydrogen selenide; Dimethyl selenide; Selenophosphoric acid; L-Selenomethionine; Selenomethionyl-tRNA(Met); Selenite; Adenylyl selenate; L-Selenocysteine; Se-Methyl-L-selenocysteine; Se-Methylselenomethionine; gamma-Glutamyl-Se-methylselenocysteine; Selenate; Selenohomocysteine; L-Selenocystathionine; Methaneselenol; L-Seryl-tRNA(Sec); L-Selenocysteinyl-tRNA(Sec); O-Phosphoseryl-tRNA(Sec); Selenodiglutathione; Glutathioselenol; Trimethylselenonium; 1-Methylseleno-N-acetyl-D-galactosamine; Methylselenic acid; Methylselenopyruvate; Methylselenocysteine Se-oxide
